MapMan bin: Secondary metabolism > phenolics > flavonoid biosynthesis > anthocyanidins
Species: Daucus carota
Database: MapMan bin assignment (PLAZA 5.0)
Identifier: 9.2.2.10
Parent bin: Secondary metabolism > phenolics > flavonoid biosynthesis
Child terms with annotated genes: Secondary metabolism > phenolics > flavonoid biosynthesis > anthocyanidins > dihydroflavonol 4-reductase (1); Secondary metabolism > phenolics > flavonoid biosynthesis > anthocyanidins > anthocyanidin synthase (1)

Secondary metabolism > phenolics > flavonoid biosynthesis > anthocyanidins > dihydroflavonol 4-reductase (1):
- DCAR_021485

Secondary metabolism > phenolics > flavonoid biosynthesis > anthocyanidins > anthocyanidin synthase (1):
- DCAR_006772
